Organism: Lotus japonicus
Source: MapMan bin assignment (PLAZA 5.0)

Genes assigned to this bin (1):
- Lj3g0004208

MapMan bin: Clade-specific metabolism > Brassicaceae > glucosinolate biosynthesis > methylthioalkylmalate dehydrogenase (IPMDH)
Identifier: 30.1.1.4
Parent bin: Clade-specific metabolism > Brassicaceae > glucosinolate biosynthesis
